Peptidoglycan recycling in Roseovarius litoreus

Class: Cell wall biogenesis. Proteins placed by automatic annotation (unreviewed entries).

Member: anhydro-N-acetylmuramic acid kinase (EC 2.7.1.170). Genes: anmK (SAMN05443432_107132, A0A1M7IMV1)
  1,6-anhydro-N-acetyl-beta-muramate + ATP + H2O = N-acetyl-D-muramate 6-phosphate + ADP + H(+) [RHEA:24952]
